Path2Models BMID000000141975: Chlorocyclohexane and chlorobenzene degradation
Organism: Pseudogulbenkiania sp. (strain NH8B)
12 reactions and 7 genes.
The model assigns no subsystems; reactions are grouped by the KEGG pathway of their KEGG reaction, so a group may be only a fragment of its pathway. Arrows are two-way because the pipeline did not curate directions.

- H2O + trans-dienelactone <=> H(+) + maleylacetate in the intracellular. 4-carboxymethylenebut-2-en-4-olide lactonohydrolase (EC 3.1.1.45), encoded by NH8B_2326.
- H2O + 4-carboxylatomethylenebut-2-en-4-olide <=> H(+) + maleylacetate in the intracellular. 4-Carboxymethylenebut-2-en-4-olide lactonohydrolase (EC 3.1.1.45), encoded by NH8B_2326.
- 2 H(+) + 2-chloro-cis,cis-muconate(2-) <=> 3-chlorocatechol + dioxygen in the intracellular. catechol:oxygen 1,2-oxidoreductase (EC 1.13.11.1), encoded by NH8B_0404 or NH8B_1749.
- H(+) + 2,3,5-trichloro-cis,cis-muconate(2-) <=> dioxygen + 3,4,6-trichlorocatechol in the intracellular. catechol:oxygen 1,2-oxidoreductase (EC 1.13.11.1), encoded by NH8B_0404 or NH8B_1749.
- H(+) + NADH(2-) + benzene + dioxygen <=> cis-1,2-dihydrobenzene-1,2-diol + NAD(+) in the intracellular. benzene,NADH:oxygene 1,2-oxidoreductase (EC 1.14.12.3), encoded by NH8B_2003 or NH8B_2175.
- 2 H(+) + 3-chloro-cis,cis-muconate(2-) <=> 4-chlorocatechol + dioxygen in the intracellular. R04258 (EC 1.13.11.1), encoded by NH8B_0404 or NH8B_1749.
- H(+) + tetrachloro-cis,cis-muconate(2-) <=> dioxygen + tetrachlorocatechol in the intracellular. tetrachlorocatechol:oxygen 1,2-oxidoreductase (EC 1.13.11.1), encoded by NH8B_0404 or NH8B_1749.
- H2O + 2,5-dichloro-trans-dienelactone <=> H(+) + 2,5-dichloro-4-oxohex-2-enedioate(2-) in the intracellular. 4-carboxymethylenebut-2-en-4-olide lactonohydrolase (EC 3.1.1.45), encoded by NH8B_2326.
- H2O + cis-2-chloro-4-carboxylatomethylenebut-2-en-1,4-olide <=> H(+) + 2-chloromaleylacetate in the intracellular. R05511 (EC 3.1.1.45), encoded by NH8B_2326.
- H(+) + 3-chloro-cis,cis-muconate(2-) <=> CO(2) + Cl(-) + protoanemonin in the intracellular. R05390 (EC 5.5.1.1), encoded by NH8B_0402 or NH8B_1747.
- H2O + protoanemonin <=> H(+) + cis-Acetylacrylate in the intracellular. Protoanemonin lactonohydrolase (EC 3.1.1.45), encoded by NH8B_2326.
- H2O + 2,3,5-Trichlorodienelactone <=> H(+) + 2,3,5-trichloromaleylacetic acid in the intracellular. 2,3,5-trichlorodienelactone lactonohydrolase (EC 3.1.1.45), encoded by NH8B_2326.

Genes: NH8B_2326, NH8B_0404, NH8B_1749, NH8B_2003, NH8B_2175, NH8B_0402, NH8B_1747